D-tagatose 6-phosphate degradation in Clostridium acidisoli DSM 12555

Class: Carbohydrate metabolism. Proteins placed by automatic annotation (unreviewed entries).

Sub-pathway: D-glyceraldehyde 3-phosphate and glycerone phosphate from D-tagatose 6-phosphate
Step 1 of 2: tagatose-6-phosphate kinase (EC 2.7.1.144). Genes: SAMN02745134_03142 (A0A1W1XTZ3), SAMN02745134_03823 (A0A1W1XZE5)
  D-tagatofuranose 6-phosphate + ATP = D-tagatofuranose 1,6-bisphosphate + ADP + H(+) [RHEA:12420]
